Pathway: Phenylalanine metabolism - Pipistrellus kuhlii (Kuhl's pipistrelle)
KEGG pathway pkl00360
Organism: Pipistrellus kuhlii (Kuhl's pipistrelle) (Eukaryotes > Animals > Mammals > Chiroptera)
The steps and any description are KEGG's general ones. This genome's genes are matched to them by orthology.
Class: Metabolism > Amino acid metabolism

Reactions
- Phenylacetyl-CoA => Phenylacetylglycine. Phenylacetyl-CoA + Glycine <=> Phenylacetylglycine + CoA (R05841, EC 2.3.1.192). Catalysed by glycine N-phenylacetyltransferase: 118712811.
- Phenylpyruvate <=> L-Phenylalanine. L-Phenylalanine + 2-Oxoglutarate <=> Phenylpyruvate + L-Glutamate (R00694, EC 2.6.1.1, 2.6.1.5). Catalysed by tyrosine aminotransferase: TAT (118720472); aspartate aminotransferase, cytoplasmic: GOT1 (118719389), GOT1L1 (118729716); aspartate aminotransferase, mitochondrial: GOT2 (118720406).
- Phenylpyruvate => 2-Hydroxyphenylacetate. Phenylpyruvate + Oxygen <=> 2-Hydroxyphenylacetate + CO2 (R01372, EC 1.13.11.27). Catalysed by 4-hydroxyphenylpyruvate dioxygenase: HPD (118725302).
- Phenylacetaldehyde <=> Phenylacetic acid. Phenylacetaldehyde + NAD+ + H2O <=> Phenylacetic acid + NADH + H+ (R02536, EC 1.2.1.5). Catalysed by aldehyde dehydrogenase (NAD(P)+): 118706852, 118706853, ALDH3A1 (118726828).
- Phenylacetaldehyde <=> Phenylacetic acid. Phenylacetaldehyde + NADP+ + H2O <=> Phenylacetic acid + NADPH + H+ (R02537, EC 1.2.1.5). Catalysed by aldehyde dehydrogenase (NAD(P)+): 118706852, 118706853, ALDH3A1.
- Phenylpyruvate <=> 2-Hydroxy-3-phenylpropenoate (R01378, EC 5.3.2.1). Catalysed by phenylpyruvate tautomerase: MIF (118710474).
- L-Phenylalanine => Phenylpyruvate. L-Phenylalanine + H2O + Oxygen <=> Phenylpyruvate + Ammonia + Hydrogen peroxide (R00689, EC 1.4.3.2). Catalysed by L-amino-acid oxidase: IL4I1 (118712191), 118723116.
- L-Phenylalanine => Phenethylamine. L-Phenylalanine <=> Phenethylamine + CO2 (R00699, EC 4.1.1.28). Catalysed by aromatic-L-amino-acid/L-tryptophan decarboxylase: DDC (118727763).
- Phenethylamine <=> Phenylacetaldehyde. Phenethylamine + Oxygen + H2O <=> Phenylacetaldehyde + Ammonia + Hydrogen peroxide (R02613, EC 1.4.3.21, 1.4.3.4). Catalysed by monoamine oxidase: MAOA (118731732), MAOB (118731742); primary-amine oxidase: AOC3 (118726424), AOC2 (118726426).
- L-Phenylalanine => L-Tyrosine. Tetrahydrobiopterin + L-Phenylalanine + Oxygen <=> Dihydrobiopterin + L-Tyrosine + H2O (R01795, EC 1.14.16.1). Catalysed by phenylalanine-4-hydroxylase: PAH (118729274).
